UDP-alpha-D-glucuronate biosynthesis in Candidatus Termititenax dinenymphae

Class: Nucleotide-sugar biosynthesis. Proteins placed by automatic annotation (unreviewed entries).

Sub-pathway: UDP-alpha-D-glucuronate from UDP-alpha-D-glucose
Step 1 of 1: UDP-glucose 6-dehydrogenase (EC 1.1.1.22). Genes: tuaD (RDn1_118, A0A388TJK3)
  UDP-alpha-D-glucose + 2 NAD(+) + H2O = UDP-alpha-D-glucuronate + 2 NADH + 3 H(+) [RHEA:23596]
